Organism: Lotus japonicus
Source: MapMan bin assignment (MapMan store resource 543)

Genes assigned to this bin (1):
- g9jlt4

MapMan bin: Cellular respiration > oxidative phosphorylation > NADH dehydrogenase complex > module P (proton translocation) > component ND4/NQO13
Identifier: 2.4.1.3.4
Parent bin: Cellular respiration > oxidative phosphorylation > NADH dehydrogenase complex > module P (proton translocation)
